Organism: Pseudidiomarina donghaiensis. Proteins placed by automatic annotation (unreviewed entries).

Sub-pathway: glycine from L-threonine
Step 1 of 2: L-threonine 3-dehydrogenase (EC 1.1.1.103). Genes: tdh (CWE24_00565, A0A432XJZ9)
  L-threonine + NAD(+) = (2S)-2-amino-3-oxobutanoate + NADH + H(+) [RHEA:13161]
Step 2 of 2: glycine C-acetyltransferase (EC 2.3.1.29). Genes: kbl (CWE24_00570, A0A432XK87)
  glycine + acetyl-CoA = (2S)-2-amino-3-oxobutanoate + CoA [RHEA:20736]

Pathway: L-threonine degradation via oxydo-reductase pathway (amino-acid degradation) in Pseudidiomarina donghaiensis.
